# RNA biosynthesis > RNA polymerase II-dependent transcription > transcription termination > R-loop removal > type-1A topoisomerase (TOP3b)

Organism: Cucumis sativus L.
Source: MapMan bin assignment (PLAZA 5.0)

Genes assigned to this bin (1):
- CsaV3_3G015890

Identifier: 15.3.6.2.3
Parent bin: RNA biosynthesis > RNA polymerase II-dependent transcription > transcription termination > R-loop removal
